Fatty acid biosynthesis in Emcibacter nanhaiensis

Class: Lipid metabolism. Proteins placed by automatic annotation (unreviewed entries).

Member: enoyl-[acyl-carrier-protein] reductase (NADH) (EC 1.3.1.9). Genes: fabI (FIV46_15405, A0A501PAX2)
  a 2,3-saturated acyl-[ACP] + NAD(+) = a (2E)-enoyl-[ACP] + NADH + H(+) [RHEA:10240]
Member: beta-ketoacyl-[acyl-carrier-protein] synthase III (EC 2.3.1.180). Genes: fabH (FIV46_01190, A0A501PRM0)
  malonyl-[ACP] + acetyl-CoA + H(+) = 3-oxobutanoyl-[ACP] + CO2 + CoA [RHEA:12080]
Member: 3-oxoacyl-[acyl-carrier-protein] reductase (EC 1.1.1.100). Genes: fabG (FIV46_02400, A0A501PQZ0)
  a (3R)-hydroxyacyl-[ACP] + NADP(+) = a 3-oxoacyl-[ACP] + NADPH + H(+) [RHEA:17397]
Member: beta-ketoacyl-[acyl-carrier-protein] synthase I (EC 2.3.1.41); beta-ketoacyl-[acyl-carrier-protein] synthase II (EC 2.3.1.179). Genes: fabF (FIV46_02410, A0A501PSB3)
  a fatty acyl-[ACP] + malonyl-[ACP] + H(+) = a 3-oxoacyl-[ACP] + holo-[ACP] + CO2 [RHEA:22836]
  (9Z)-hexadecenoyl-[ACP] + malonyl-[ACP] + H(+) = 3-oxo-(11Z)-octadecenoyl-[ACP] + holo-[ACP] + CO2 [RHEA:55040]
Other members. Genes: FIV46_14685 (A0A501PAG5), FIV46_08695 (A0A501PIS5), accB (FIV46_03170, A0A501PSX9), acpP (FIV46_02405, A0A501PTB9)
